Metabolic network rhea_THEMA of Thermotoga maritima (strain ATCC 43589 / DSM 3109 / JCM 10099 / NBRC 100826 / MSB8): one group of reactions.

- L-homocysteine + pyruvate + NH4(+) <=> L,L-cystathionine + H2O [generic compartment 1]. Genes: TM_1270

Group: Lyases: carbon-sulfur lyases (EC 4.4)
